L-methionine biosynthesis via de novo pathway in Tolypocladium paradoxum

Class: Amino-acid biosynthesis. Proteins placed by automatic annotation (unreviewed entries).

Sub-pathway: L-homoserine from L-aspartate
Step 2 of 3: aspartate-semialdehyde dehydrogenase (EC 1.2.1.11). Genes: TPAR_07253 (A0A2S4KQT7)
  L-aspartate 4-semialdehyde + phosphate + NADP(+) = 4-phospho-L-aspartate + NADPH + H(+) [RHEA:24284]
Step 3 of 3: homoserine dehydrogenase (EC 1.1.1.3). Genes: TPAR_05532 (A0A2S4KVN7)
  L-homoserine + NADP(+) = L-aspartate 4-semialdehyde + NADPH + H(+) [RHEA:15761]

Not placed at a step:
Other members. Genes: TPAR_08036 (A0A2S4KNG5)
